Oxidative phosphorylation in Aestuariivirga litoralis

Class: Energy metabolism. Proteins placed by automatic annotation (unreviewed entries).

Member: cytochrome-c oxidase (EC 7.1.1.9). Genes: ccoN (DK847_15435, A0A2W2AKI3), ctaD (DK847_16285, A0A2W2C6L9)
  4 Fe(II)-[cytochrome c] + O2 + 8 H(+)(in) = 4 Fe(III)-[cytochrome c] + 2 H2O + 4 H(+)(out) [RHEA:11436]
Other members. Genes: ccoP (DK847_15450, A0A2W2BJH3)
